Pyrimidine biosynthesis in Dactylococcopsis salina PCC 8305

Genome GCF_000317615.1 (Cyanobacteriota); 10 of 10 orthologous groups present.

- PyrB, Asparta (COG0540; Hte carbamoyltransferase, catalytic subunit): DACSA_RS06125 (WP_015228916.1, 326 aa)
- PyrC, Dihydroorotase (COG0418; EC 3.5.2.3): DACSA_RS13040 (WP_015230205.1, 342 aa)
  (S)-dihydroorotate + H2O = N-carbamoyl-L-aspartate + H(+)
- AllB, Dihydroorotase (COG0044; EC 3.5.2.3): DACSA_RS04705 (WP_015228661.1, 429 aa)
  (S)-dihydroorotate + H2O = N-carbamoyl-L-aspartate + H(+)
- PyrD, Dihydroorotate dehydrogenase (COG0167; EC 1.3.5.2): DACSA_RS08250 (WP_015229313.1, 373 aa)
  (S)-dihydroorotate + a quinone = orotate + a quinol
- PyrE, Orotate phosphoribosyltransferase (COG0461; EC 2.4.2.10): DACSA_RS02070 (WP_015228186.1, 198 aa)
  orotidine 5'-phosphate + diphosphate = orotate + 5-phospho-alpha-D-ribose 1-diphosphate
- PyrF, Orotidine-5'-phosphate decarboxylase (COG0284; EC 4.1.1.23): DACSA_RS12550 (WP_015230106.1, 232 aa)
  orotidine 5'-phosphate + H(+) = UMP + CO2
- Adk, Adenylate kinase (COG0563; EC 2.7.4.3): DACSA_RS18035 (WP_015231122.1, 189 aa)
  AMP + ATP = 2 ADP
- PyrH, Uridylate kinase (COG0528; EC 2.7.4.22): DACSA_RS04750 (WP_015228668.1, 237 aa)
  UMP + ATP = UDP + ADP
- Ndk, Nucleoside diphosphate kinase (COG0105; EC 2.7.4.6): DACSA_RS03410 (WP_015228435.1, 149 aa)
  (1) a ribonucleoside 5'-diphosphate + ATP = a ribonucleoside 5'-triphosphate + ADP. (2) a 2'-deoxyribonucleoside 5'-diphosphate + ATP = a 2'-deoxyribonucleoside 5'-triphosphate + ADP
- PyrG, CTP synthase (UTP-ammonia lyase) (COG0504; EC 6.3.4.2): DACSA_RS17350 (WP_015230990.1, 563 aa)
  UTP + L-glutamine + ATP + H2O = CTP + L-glutamate + ADP + phosphate + 2 H(+)
